Organism: Lotus japonicus
Source: MapMan bin assignment (PLAZA 5.0)

Genes assigned to this bin (2):
- Lj1g0018458
- Lj6g0000074

MapMan bin: Protein biosynthesis > organelle machinery > mitochondrial ribosome > large ribosomal subunit proteome > component mtRPL14
Identifier: 17.7.1.1.13
Parent bin: Protein biosynthesis > organelle machinery > mitochondrial ribosome > large ribosomal subunit proteome
